# Valine, leucine and isoleucine degradation - Sphaerobacter thermophilus
KEGG pathway sti00280
Organism: Sphaerobacter thermophilus (Prokaryotes > Bacteria > Thermomicrobiota > Sphaerobacter)
Genes are placed on KEGG's reference pathway by orthology. The organism may not use every step.
Class: Metabolism > Amino acid metabolism

## Leucine degradation, leucine => acetoacetate + acetyl-CoA (module M00036, partly present)
1. L-Leucine <=> 4-Methyl-2-oxopentanoate. L-Leucine + 2-Oxoglutarate <=> 4-Methyl-2-oxopentanoate + L-Glutamate (R01090, EC 2.6.1.42). Catalysed by branched-chain amino acid aminotransferase: Sthe_0308, Sthe_0386.
2. 4-Methyl-2-oxopentanoate + Enzyme N6-(lipoyl)lysine => [Dihydrolipoyllysine-residue (2-methylpropanoyl)transferase] S-(3-methylbutanoyl)dihydrolipoyllysine. 4-Methyl-2-oxopentanoate + Thiamin diphosphate <=> 3-Methyl-1-hydroxybutyl-ThPP + CO2 (R07601, EC 1.2.4.4). Catalysed by 2-oxoisovalerate dehydrogenase E1 component subunit alpha: Sthe_3477; 2-oxoisovalerate dehydrogenase E1 component subunit beta: Sthe_3476. Then: 3-Methyl-1-hydroxybutyl-ThPP + Enzyme N6-(lipoyl)lysine <=> [Dihydrolipoyllysine-residue (2-methylpropanoyl)transferase] S-(3-methylbutanoyl)dihydrolipoyllysine + Thiamin diphosphate (R07602, EC 1.2.4.4). Catalysed by 2-oxoisovalerate dehydrogenase E1 component subunit alpha: Sthe_3477; 2-oxoisovalerate dehydrogenase E1 component subunit beta: Sthe_3476.
3. [Dihydrolipoyllysine-residue (2-methylpropanoyl)transferase] S-(3-methylbutanoyl)dihydrolipoyllysine => 3-Methylbutanoyl-CoA + Enzyme N6-(dihydrolipoyl)lysine. 3-Methylbutanoyl-CoA + Enzyme N6-(dihydrolipoyl)lysine <=> CoA + [Dihydrolipoyllysine-residue (2-methylpropanoyl)transferase] S-(3-methylbutanoyl)dihydrolipoyllysine (R04097, EC 2.3.1.168). Catalysed by 2-oxoisovalerate dehydrogenase E2 component (dihydrolipoyl transacylase): Sthe_3475.
4. Enzyme N6-(dihydrolipoyl)lysine => Enzyme N6-(lipoyl)lysine. Enzyme N6-(dihydrolipoyl)lysine + NAD+ <=> Enzyme N6-(lipoyl)lysine + NADH + H+ (R07618, EC 1.8.1.4). Catalysed by dihydrolipoyl dehydrogenase: Sthe_3478.
5. From the product of step 3: 3-Methylbutanoyl-CoA => 3-Methylcrotonyl-CoA. 3-Methylbutanoyl-CoA + FAD <=> 3-Methylcrotonyl-CoA + FADH2 (R04095, EC 1.3.8.7). Catalysed by acyl-CoA dehydrogenase: Sthe_1794.
6. 3-Methylcrotonyl-CoA => 3-Methylglutaconyl-CoA. ATP + 3-Methylcrotonyl-CoA + HCO3- <=> ADP + Orthophosphate + 3-Methylglutaconyl-CoA (R04138, EC 6.4.1.4). Catalysed by 3-methylcrotonyl-CoA carboxylase beta subunit: Sthe_2513.
7. 3-Methylglutaconyl-CoA <=> (S)-3-Hydroxy-3-methylglutaryl-CoA. (S)-3-Hydroxy-3-methylglutaryl-CoA <=> 3-Methylglutaconyl-CoA + H2O (R02085, EC 4.2.1.18). Catalysed by methylglutaconyl-CoA hydratase: Sthe_2512.
8. (S)-3-Hydroxy-3-methylglutaryl-CoA => Acetoacetate. Reaction R01360. No gene is listed for this step.

## Propanoyl-CoA metabolism, propanoyl-CoA => succinyl-CoA (module M00741, partly present)
1. Propanoyl-CoA => (S)-Methylmalonyl-CoA. ATP + Propanoyl-CoA + HCO3- <=> ADP + Orthophosphate + (S)-Methylmalonyl-CoA (R01859, EC 6.4.1.3). Catalysed by acetyl-CoA/propionyl-CoA/long-chain acyl-CoA carboxylase, biotin carboxylase, biotin carboxyl carrier protein: Sthe_2003.
2. (S)-Methylmalonyl-CoA <=> (R)-Methylmalonyl-CoA. (R)-Methylmalonyl-CoA <=> (S)-Methylmalonyl-CoA (R02765, EC 5.1.99.1). Catalysed by methylmalonyl-CoA/ethylmalonyl-CoA epimerase: Sthe_2009.
3. (R)-Methylmalonyl-CoA <=> Succinyl-CoA (R00833, EC 5.4.99.2). Catalysed by methylmalonyl-CoA mutase, N-terminal domain: Sthe_1205, Sthe_2008; methylmalonyl-CoA mutase, C-terminal domain: Sthe_1206.

## Further reactions
  3-Methyl-2-oxobutanoic acid + Thiamin diphosphate => 2-Methyl-1-hydroxypropyl-ThPP. 3-Methyl-2-oxobutanoic acid + Thiamin diphosphate <=> 2-Methyl-1-hydroxypropyl-ThPP + CO2 (R07599, EC 1.2.4.4). Catalysed by 2-oxoisovalerate dehydrogenase E1 component subunit alpha: Sthe_3477; 2-oxoisovalerate dehydrogenase E1 component subunit beta: Sthe_3476.
  2-Methyl-1-hydroxypropyl-ThPP + Enzyme N6-(lipoyl)lysine <=> [Dihydrolipoyllysine-residue (2-methylpropanoyl)transferase] S-(2-methylpropanoyl)dihydrolipoyllysine + Thiamin diphosphate (R07600, EC 1.2.4.4). Catalysed by 2-oxoisovalerate dehydrogenase E1 component subunit alpha: Sthe_3477; 2-oxoisovalerate dehydrogenase E1 component subunit beta: Sthe_3476.
  (S)-3-Methyl-2-oxopentanoic acid + Thiamin diphosphate => 2-Methyl-1-hydroxybutyl-ThPP. (S)-3-Methyl-2-oxopentanoic acid + Thiamin diphosphate <=> 2-Methyl-1-hydroxybutyl-ThPP + CO2 (R07603, EC 1.2.4.4). Catalysed by 2-oxoisovalerate dehydrogenase E1 component subunit alpha: Sthe_3477; 2-oxoisovalerate dehydrogenase E1 component subunit beta: Sthe_3476.
  Enzyme N6-(lipoyl)lysine + 2-Methyl-1-hydroxybutyl-ThPP => [Dihydrolipoyllysine-residue (2-methylpropanoyl)transferase] S-(2-methylbutanoyl)dihydrolipoyllysine + Thiamin diphosphate. 2-Methyl-1-hydroxybutyl-ThPP + Enzyme N6-(lipoyl)lysine <=> [Dihydrolipoyllysine-residue (2-methylpropanoyl)transferase] S-(2-methylbutanoyl)dihydrolipoyllysine + Thiamin diphosphate (R07604, EC 1.2.4.4). Catalysed by 2-oxoisovalerate dehydrogenase E1 component subunit alpha: Sthe_3477; 2-oxoisovalerate dehydrogenase E1 component subunit beta: Sthe_3476.
  [Dihydrolipoyllysine-residue (2-methylpropanoyl)transferase] S-(2-methylbutanoyl)dihydrolipoyllysine => (S)-2-Methylbutanoyl-CoA + Enzyme N6-(dihydrolipoyl)lysine. (S)-2-Methylbutanoyl-CoA + Enzyme N6-(dihydrolipoyl)lysine <=> CoA + [Dihydrolipoyllysine-residue (2-methylpropanoyl)transferase] S-(2-methylbutanoyl)dihydrolipoyllysine (R03174, EC 2.3.1.168). Catalysed by 2-oxoisovalerate dehydrogenase E2 component (dihydrolipoyl transacylase): Sthe_3475.
  (S)-2-Methylbutanoyl-CoA => 2-Methylbut-2-enoyl-CoA. (S)-2-Methylbutanoyl-CoA + Acceptor <=> 2-Methylbut-2-enoyl-CoA + Reduced acceptor (R03172, EC 1.3.8.7). Catalysed by acyl-CoA dehydrogenase: Sthe_1794.
  2-Methylbut-2-enoyl-CoA => (2S,3S)-3-Hydroxy-2-methylbutanoyl-CoA. (2S,3S)-3-Hydroxy-2-methylbutanoyl-CoA <=> 2-Methylbut-2-enoyl-CoA + H2O (R04204, EC 4.2.1.17). Catalysed by enoyl-CoA hydratase: Sthe_2576.
  2-Methylacetoacetyl-CoA => Propanoyl-CoA + Acetyl-CoA. Propanoyl-CoA + Acetyl-CoA <=> CoA + 2-Methylacetoacetyl-CoA (R00927, EC 2.3.1.16). Catalysed by acetyl-CoA acyltransferase: Sthe_2922.
  Acetyl-CoA <=> Acetoacetyl-CoA. 2 Acetyl-CoA <=> CoA + Acetoacetyl-CoA (R00238, EC 2.3.1.16, 2.3.1.9). Catalysed by acetyl-CoA C-acetyltransferase: Sthe_0112; acetyl-CoA acyltransferase: Sthe_2922.
  [Dihydrolipoyllysine-residue (2-methylpropanoyl)transferase] S-(2-methylpropanoyl)dihydrolipoyllysine => 2-Methylpropanoyl-CoA + Enzyme N6-(dihydrolipoyl)lysine. 2-Methylpropanoyl-CoA + Enzyme N6-(dihydrolipoyl)lysine <=> CoA + [Dihydrolipoyllysine-residue (2-methylpropanoyl)transferase] S-(2-methylpropanoyl)dihydrolipoyllysine (R02662, EC 2.3.1.168). Catalysed by 2-oxoisovalerate dehydrogenase E2 component (dihydrolipoyl transacylase): Sthe_3475.
  2-Methylpropanoyl-CoA => 2-Methylprop-2-enoyl-CoA. 2-Methylpropanoyl-CoA + Acceptor <=> 2-Methylprop-2-enoyl-CoA + Reduced acceptor (R02661, EC 1.3.8.7). Catalysed by acyl-CoA dehydrogenase: Sthe_1794.
  2-Methylprop-2-enoyl-CoA => (S)-3-Hydroxyisobutyryl-CoA. 2-Methylprop-2-enoyl-CoA + H2O <=> (S)-3-Hydroxyisobutyryl-CoA (R04224, EC 4.2.1.17). Catalysed by enoyl-CoA hydratase: Sthe_2576.
  3-Methylcrotonyl-CoA <=> 3-Hydroxyisovaleryl-CoA. 3-Hydroxyisovaleryl-CoA <=> 3-Methylcrotonyl-CoA + H2O (R04137, EC 4.2.1.17). Catalysed by enoyl-CoA hydratase: Sthe_2576.
  L-Valine <=> 3-Methyl-2-oxobutanoic acid. L-Valine + 2-Oxoglutarate <=> 3-Methyl-2-oxobutanoic acid + L-Glutamate (R01214, EC 2.6.1.42). Catalysed by branched-chain amino acid aminotransferase: Sthe_0308, Sthe_0386.
  L-Isoleucine <=> (S)-3-Methyl-2-oxopentanoic acid. L-Isoleucine + 2-Oxoglutarate <=> (S)-3-Methyl-2-oxopentanoic acid + L-Glutamate (R02199, EC 2.6.1.42). Catalysed by branched-chain amino acid aminotransferase: Sthe_0308, Sthe_0386.
